Na+-translocating NADH dehydrogenase in Acidisoma PAMC 29798

Genome GCF_030252425.1 (Alphaproteobacteria); 1 of 7 orthologous groups present.

- NqrF, Na+-transporting NADH:ubiquinone oxidoreductase, subunit NqrF (COG2871; EC 7.2.1.1): QP803_RS01555 (WP_284945924.1, 359 aa)
Not found in this genome: NqrA (COG1726), NqrB (COG1805), NqrC (COG2869), NqrD (COG1347), NqrE (COG2209), NqrM (COG2991)
